Protoporphyrin-IX biosynthesis in Georgenia thermotolerans

Class: Porphyrin-containing compound metabolism. Proteins placed by automatic annotation (unreviewed entries).

Sub-pathway: 5-aminolevulinate from L-glutamyl-tRNA(Glu)
Step 1 of 2: glutamyl-tRNA reductase (EC 1.2.1.70). Genes: GB883_20700 (A0A7J5UJW6)
  (S)-4-amino-5-oxopentanoate + tRNA(Glu) + NADP(+) = L-glutamyl-tRNA(Glu) + NADPH + H(+) [RHEA:12344]
Step 2 of 2: glutamate-1-semialdehyde 2,1-aminomutase (EC 5.4.3.8). Genes: hemL (GB883_16350, A0A7J5UKX2)
  (S)-4-amino-5-oxopentanoate = 5-aminolevulinate [RHEA:14265]

Sub-pathway: coproporphyrinogen-III from 5-aminolevulinate
Step 1 of 4: porphobilinogen synthase (EC 4.2.1.24). Genes: hemB (GB883_16345, A0A7J5UM70)
  2 5-aminolevulinate = porphobilinogen + 2 H2O + H(+) [RHEA:24064]
Step 3 of 4: uroporphyrinogen-III synthase (EC 4.2.1.75). Genes: GB883_16340 (A0A7J5UL02)
  hydroxymethylbilane = uroporphyrinogen III + H2O [RHEA:18965]
Step 4 of 4: uroporphyrinogen decarboxylase (EC 4.1.1.37). Genes: hemE (GB883_20695, A0A7J5UIJ3)
  uroporphyrinogen III + 4 H(+) = coproporphyrinogen III + 4 CO2 [RHEA:19865]
